Isoprenoid biosynthesis in Kyrpidia tusciae DSM 2912

Genome GCF_000092905.1 (Bacilli); 8 of 18 orthologous groups present.

- GpsA, Glycerol-3-phosphate dehydrogenase (COG0240; EC 1.1.1.94): BTUS_RS18615 (WP_013075753.1, 349 aa)
  (1) sn-glycerol 3-phosphate + NAD(+) = dihydroxyacetone phosphate + NADH + H(+). (2) sn-glycerol 3-phosphate + NADP(+) = dihydroxyacetone phosphate + NADPH + H(+)
- Dxr, 1-deoxy-D-xylulose 5-phosphate reductoisomerase (COG0743; EC 1.1.1.267): BTUS_RS07615 (WP_041303920.1, 389 aa)
  2-C-methyl-D-erythritol 4-phosphate + NADP(+) = 1-deoxy-D-xylulose 5-phosphate + NADPH + H(+)
- IspA, Geranylgeranyl pyrophosphate synthase (COG0142; EC 2.5.1.10): BTUS_RS03740 (WP_041303682.1, 300 aa), BTUS_RS08720 (WP_013075740.1, 327 aa)
  isopentenyl diphosphate + (2E)-geranyl diphosphate = (2E,6E)-farnesyl diphosphate + diphosphate
- IspD, 2-C-methyl-D-erythritol 4-phosphate cytidylyltransferase (COG1211; EC 2.7.7.60): BTUS_RS00675 (WP_041303515.1, 226 aa)
  2-C-methyl-D-erythritol 4-phosphate + CTP + H(+) = 4-CDP-2-C-methyl-D-erythritol + diphosphate
- IspE, 4-diphosphocytidyl-2-C-methyl-D-erythritol 2-phosphate synthase (COG1947; EC 2.7.1.148): BTUS_RS00345 (WP_013074136.1, 306 aa)
  4-CDP-2-C-methyl-D-erythritol + ATP = 4-CDP-2-C-methyl-D-erythritol 2-phosphate + ADP + H(+)
- IspF, 2-C-methyl-D-erythritol 2,4-cyclodiphosphate synthase (COG0245; EC 4.6.1.12): BTUS_RS00680 (WP_013074200.1, 159 aa)
  4-CDP-2-C-methyl-D-erythritol 2-phosphate = 2-C-methyl-D-erythritol 2,4-cyclic diphosphate + CMP
- IspG, 4-hydroxy-3-methylbut-2-enyl diphosphate synthase IspG/GcpE (COG0821; EC 1.17.7.1;EC 1.17.7.3): BTUS_RS07625 (WP_013075534.1, 359 aa)
  (2E)-4-hydroxy-3-methylbut-2-enyl diphosphate + 2 oxidized [2Fe-2S]-[ferredoxin] + H2O = 2-C-methyl-D-erythritol 2,4-cyclic diphosphate + 2 reduced [2Fe-2S]-[ferredoxin] + H(+); (2E)-4-hydroxy-3-methylbut-2-enyl diphosphate + oxidized [flavodoxin] + H2O + 2 H(+) = 2-C-methyl-D-erythritol 2,4-cyclic diphosphate + reduced [flavodoxin]
- IspH, 4-Hydroxy-3-methylbut-2-enyl diphosphate reductase IspH (COG0761; EC 1.17.7.4): BTUS_RS02300 (WP_013074516.1, 314 aa)
  (1) isopentenyl diphosphate + 2 oxidized [2Fe-2S]-[ferredoxin] + H2O = (2E)-4-hydroxy-3-methylbut-2-enyl diphosphate + 2 reduced [2Fe-2S]-[ferredoxin] + 2 H(+). (2) dimethylallyl diphosphate + 2 oxidized [2Fe-2S]-[ferredoxin] + H2O = (2E)-4-hydroxy-3-methylbut-2-enyl diphosphate + 2 reduced [2Fe-2S]-[ferredoxin] + 2 H(+)
Not found in this genome: GlpA (COG0578), DAK1 (COG2376), GldA (COG0371), PksG (COG3425), HMG1 (COG1257), ERG12 (COG1577), ERG8 (COG3890), MVD1 (COG3407), Idi (COG1443), LldD (COG1304)
